Organism: Ligilactobacillus araffinosus DSM 20653. Proteins placed by automatic annotation (unreviewed entries).

Sub-pathway: CO(2) and NH(3) from carbamoyl phosphate
Step 1 of 1: carbamate kinase (EC 2.7.2.2). Genes: FC64_GL001183 (A0A0R1ZCE3)
  hydrogencarbonate + NH4(+) + ATP = carbamoyl phosphate + ADP + H2O + H(+) [RHEA:10152]

Pathway: carbamoyl phosphate degradation (metabolic intermediate metabolism) in Ligilactobacillus araffinosus DSM 20653.
